Chromatin organisation > DNA methylation > RNA-directed DNA methylation (RdDM) pathway > downstream SUVH-DNAJ methylation reader complex > chaperone component DNAJ1/2
Elaeis guineensis, MapMan bin assignment (PLAZA 5.0)

Identifier: 12.5.1.16.2
Parent bin: Chromatin organisation > DNA methylation > RNA-directed DNA methylation (RdDM) pathway > downstream SUVH-DNAJ methylation reader complex

Genes assigned to this bin (3):
- p5.00_sc00001_p0912
- p5.00_sc00031_p0088
- p5.00_sc00068_p0103
